# Protein export - Poseidonibacter lekithochrous
KEGG pathway alk03060
Organism: Poseidonibacter lekithochrous (Prokaryotes > Bacteria > Campylobacterota > Poseidonibacter)
The steps and any description are KEGG's general ones. This genome's genes are matched to them by orthology.
Class: Genetic Information Processing > Folding, sorting and degradation

Genes
arsA (ALEK_3185): arsenical pump-driving ATPase [K01551; EC 7.3.2.7, 7.3.-.-]
srpB (ALEK_0009): signal recognition particle 4.5S RNA [K01983]
secA (ALEK_2116): preprotein translocase, SecA subunit [K03070; EC 7.4.2.8]
secD (ALEK_0639): preprotein translocase subunit SecD [K03072]
secE (ALEK_2925): preprotein translocase subunit SecE [K03073]
secF (ALEK_0640): preprotein translocase subunit SecF [K03074]
secG (ALEK_3379): preprotein translocase subunit SecG [K03075]
secY (ALEK_1091): preprotein translocase subunit SecY [K03076]
lepB (ALEK_0943): leader peptidase (signal peptidase I) [K03100; EC 3.4.21.89]
lspA (ALEK_0238): prolipoprotein signal peptidase II [K03101; EC 3.4.23.36]
ffh (ALEK_2870): signal recognition particle protein [K03106; EC 3.6.5.4]
ftsY (ALEK_2433): fused signal recognition particle receptor [K03110]
ALEK_0318: sec-independent protein translocase protein TatA [K03116]
tatB (ALEK_2003): sec-independent protein translocase protein TatB [K03117]
tatC (ALEK_2004): sec-independent protein translocase protein TatC [K03118]
ALEK_0563: preprotein translocase subunit YajC [K03210]
yajC (ALEK_0638): preprotein translocase subunit YajC [K03210]
oxaA (ALEK_2690): YidC/Oxa1 family membrane protein insertase [K03217]
